A KEGG organism pathway
Organism: Roseivirga spongicola (Prokaryotes > Bacteria > Bacteroidota > Roseivirga)
The steps and any description are KEGG's general ones. This genome's genes are matched to them by orthology.

## Reaction sequence 1 (genes listed for only part of it)
1) GTP => Formamidopyrimidine nucleoside triphosphate. GTP + H2O <=> Formamidopyrimidine nucleoside triphosphate (R00428, EC 3.5.4.16). Catalysed by GTP cyclohydrolase IA: folE (T7867_12330), folE (T7867_13325).
2) Formamidopyrimidine nucleoside triphosphate => 2,5-Diaminopyrimidine nucleoside triphosphate. Formamidopyrimidine nucleoside triphosphate + H2O <=> 2,5-Diaminopyrimidine nucleoside triphosphate + Formate (R05046, EC 3.5.4.16). Catalysed by GTP cyclohydrolase IA: folE.
3) 2,5-Diaminopyrimidine nucleoside triphosphate <=> 2,5-Diamino-6-(5'-triphosphoryl-3',4'-trihydroxy-2'-oxopentyl)-amino-4-oxopyrimidine (R05048, EC 3.5.4.16). Catalysed by GTP cyclohydrolase IA: folE.
4) 2,5-Diamino-6-(5'-triphosphoryl-3',4'-trihydroxy-2'-oxopentyl)-amino-4-oxopyrimidine => 7,8-Dihydroneopterin 3'-triphosphate. 7,8-Dihydroneopterin 3'-triphosphate + H2O <=> 2,5-Diamino-6-(5'-triphosphoryl-3',4'-trihydroxy-2'-oxopentyl)-amino-4-oxopyrimidine (R04639, EC 3.5.4.16). Catalysed by GTP cyclohydrolase IA: folE.
5) 7,8-Dihydroneopterin 3'-triphosphate => Dihydroneopterin phosphate. Reaction R04638. No gene is listed for this step.
6) Dihydroneopterin phosphate => 7,8-Dihydroneopterin. Reaction R04621. No gene is listed for this step.
- Alternative to steps 5-6: 7,8-Dihydroneopterin 3'-triphosphate => 7,8-Dihydroneopterin. 7,8-Dihydroneopterin 3'-triphosphate + 3 H2O <=> 7,8-Dihydroneopterin + 3 Orthophosphate (R04620, EC 3.1.3.1). Catalysed by alkaline phosphatase D: T7867_11130, T7867_15235.
7) 7,8-Dihydroneopterin => 6-(Hydroxymethyl)-7,8-dihydropterin. 7,8-Dihydroneopterin <=> Glycolaldehyde + 6-(Hydroxymethyl)-7,8-dihydropterin (R03504, EC 4.1.2.25). Catalysed by 7,8-dihydroneopterin aldolase/epimerase/oxygenase: folB (T7867_10470).
8) 6-(Hydroxymethyl)-7,8-dihydropterin => 6-Hydroxymethyl-7,8-dihydropterin diphosphate. ATP + 6-(Hydroxymethyl)-7,8-dihydropterin <=> AMP + 6-Hydroxymethyl-7,8-dihydropterin diphosphate (R03503, EC 2.7.6.3). Catalysed by 2-amino-4-hydroxy-6-hydroxymethyldihydropteridine diphosphokinase: folK (T7867_10485).
9) From the product of step 7: 6-(Hydroxymethyl)-7,8-dihydropterin => Dihydropteroate. 6-(Hydroxymethyl)-7,8-dihydropterin + 4-Aminobenzoate <=> Dihydropteroate + H2O (R03066, EC 2.5.1.15). Catalysed by dihydropteroate synthase: folP (T7867_11440).
10) From the product of step 8: 6-Hydroxymethyl-7,8-dihydropterin diphosphate => Dihydropteroate. 6-Hydroxymethyl-7,8-dihydropterin diphosphate + 4-Aminobenzoate <=> Diphosphate + Dihydropteroate (R03067, EC 2.5.1.15). Catalysed by dihydropteroate synthase: folP.
11) Dihydropteroate => Dihydrofolate. ATP + Dihydropteroate + L-Glutamate <=> ADP + Orthophosphate + Dihydrofolate (R02237, EC 6.3.2.12, 6.3.2.17). Catalysed by dihydrofolate synthase / folylpolyglutamate synthase: T7867_15755.
12) Dihydrofolate <=> Tetrahydrofolate. Tetrahydrofolate + NAD+ <=> Dihydrofolate + NADH + H+ (R00936, EC 1.5.1.3). Catalysed by dihydrofolate reductase: T7867_00790. Alternatively: Tetrahydrofolate + NADP+ <=> Dihydrofolate + NADPH + H+ (R00939, EC 1.5.1.3). Catalysed by dihydrofolate reductase: T7867_00790.

## Reaction sequence 2
1) GTP => (8S)-3',8-Cyclo-7,8-dihydroguanosine 5'-triphosphate. GTP + S-Adenosyl-L-methionine + Reduced acceptor <=> (8S)-3',8-Cyclo-7,8-dihydroguanosine 5'-triphosphate + 5'-Deoxyadenosine + L-Methionine + Acceptor (R09394, EC 4.1.99.22). Catalysed by GTP 3',8-cyclase: moaA (T7867_15595).
2) (8S)-3',8-Cyclo-7,8-dihydroguanosine 5'-triphosphate => Precursor Z. (8S)-3',8-Cyclo-7,8-dihydroguanosine 5'-triphosphate + H2O <=> Precursor Z + Diphosphate (R11372, EC 4.6.1.17). Catalysed by cyclic pyranopterin monophosphate synthase: moaC (T7867_15585).
3) Precursor Z => Molybdopterin. Precursor Z + 2 Thiocarboxy-[sulfur-carrier protein] <=> Molybdopterin + 2 Sulfur-carrier protein (R09395, EC 2.8.1.12). Catalysed by molybdopterin synthase catalytic subunit: T7867_15295.
4) Molybdopterin => Adenylated molybdopterin. ATP + Molybdopterin <=> Diphosphate + Adenylated molybdopterin (R09726, EC 2.7.7.75). Catalysed by molybdopterin adenylyltransferase: mog (T7867_14090).
5) Adenylated molybdopterin => Molybdoenzyme molybdenum cofactor. Adenylated molybdopterin + Molybdate <=> Molybdoenzyme molybdenum cofactor + AMP + H2O (R09735, EC 2.10.1.1). Catalysed by molybdopterin molybdotransferase: T7867_15590.

## Reaction sequence 3 (genes listed for only part of it)
1) GTP => Formamidopyrimidine nucleoside triphosphate. Reaction R00428 (folE), as in step 1 of reaction sequence 1.
2) Formamidopyrimidine nucleoside triphosphate => 2,5-Diaminopyrimidine nucleoside triphosphate. Reaction R05046 (folE), as in step 2 of reaction sequence 1.
3) 2,5-Diaminopyrimidine nucleoside triphosphate => 2,5-Diamino-6-(5'-triphosphoryl-3',4'-trihydroxy-2'-oxopentyl)-amino-4-oxopyrimidine. Reaction R05048 (folE), as in step 3 of reaction sequence 1.
4) 2,5-Diamino-6-(5'-triphosphoryl-3',4'-trihydroxy-2'-oxopentyl)-amino-4-oxopyrimidine => 7,8-Dihydroneopterin 3'-triphosphate. Reaction R04639 (folE), as in step 4 of reaction sequence 1.
5) 7,8-Dihydroneopterin 3'-triphosphate => 6-Carboxy-5,6,7,8-tetrahydropterin. 7,8-Dihydroneopterin 3'-triphosphate + H2O <=> 6-Carboxy-5,6,7,8-tetrahydropterin + Acetaldehyde + Triphosphate (R09959, EC 4.1.2.50). Catalysed by 6-pyruvoyltetrahydropterin/6-carboxytetrahydropterin synthase: T7867_09270, T7867_13330.
6) 6-Carboxy-5,6,7,8-tetrahydropterin => 7-Carboxy-7-carbaguanine. 6-Carboxy-5,6,7,8-tetrahydropterin <=> 7-Carboxy-7-carbaguanine + Ammonia (R10002, EC 4.3.99.3). Catalysed by 7-carboxy-7-deazaguanine synthase: T7867_09200.
7) 7-Carboxy-7-carbaguanine => 7-Cyano-7-carbaguanine. Reaction R09978. No gene is listed for this step.
8) 7-Cyano-7-carbaguanine => 7-Aminomethyl-7-carbaguanine. Reaction R07605. No gene is listed for this step.

## Further reactions
- GTP => 2,5-Diamino-6-(5-phospho-D-ribosylamino)pyrimidin-4(3H)-one. GTP + 4 H2O <=> Formate + 2,5-Diamino-6-(5-phospho-D-ribosylamino)pyrimidin-4(3H)-one + 2 Orthophosphate (R00425, EC 3.5.4.25). Catalysed by 3,4-dihydroxy 2-butanone 4-phosphate synthase / GTP cyclohydrolase II: ribB (T7867_12275).
- 7,8-Dihydroneopterin 3'-triphosphate => 6-Pyruvoyltetrahydropterin. 7,8-Dihydroneopterin 3'-triphosphate <=> 6-Pyruvoyltetrahydropterin + Triphosphate (R04286, EC 4.2.3.12). Catalysed by 6-pyruvoyltetrahydropterin/6-carboxytetrahydropterin synthase: T7867_09270, T7867_13330.
- 7,8-Dihydroneopterin => 7,8-Dihydroxanthopterin. 7,8-Dihydroneopterin + Oxygen <=> 7,8-Dihydroxanthopterin + Formate + Glycolaldehyde (R11037, EC 1.13.11.81). Catalysed by 7,8-dihydroneopterin aldolase/epimerase/oxygenase: folB.
- 7,8-Dihydroneopterin <=> 7,8-Dihydromonapterin (R11073, EC 5.1.99.8). Catalysed by 7,8-dihydroneopterin aldolase/epimerase/oxygenase: folB.
- Dihydrofolate <=> Folate. Dihydrofolate + NAD+ <=> Folate + NADH + H+ (R02235, EC 1.5.1.3). Catalysed by dihydrofolate reductase: T7867_00790.
- Folate => Tetrahydrofolate. Tetrahydrofolate + 2 NAD+ <=> Folate + 2 NADH + 2 H+ (R00937, EC 1.5.1.3). Catalysed by dihydrofolate reductase: T7867_00790.
- Tetrahydrofolate <=> THF-L-glutamate. ATP + Tetrahydrofolate + L-Glutamate <=> ADP + Orthophosphate + THF-L-glutamate (R00942, EC 6.3.2.17). Catalysed by dihydrofolate synthase / folylpolyglutamate synthase: T7867_15755.
- Folate => Tetrahydrofolate. Tetrahydrofolate + 2 NADP+ <=> Folate + 2 NADPH + 2 H+ (R00940, EC 1.5.1.3). Catalysed by dihydrofolate reductase: T7867_00790.
- Dihydrofolate <=> Folate. Dihydrofolate + NADP+ <=> Folate + NADPH + H+ (R02236, EC 1.5.1.3). Catalysed by dihydrofolate reductase: T7867_00790.
- Tetrahydrobiopterin => 4a-Hydroxytetrahydrobiopterin. L-Phenylalanine + Tetrahydrobiopterin + Oxygen <=> L-Tyrosine + 4a-Hydroxytetrahydrobiopterin (R07211, EC 1.14.16.1). Catalysed by phenylalanine-4-hydroxylase: T7867_13645.
- 4a-Hydroxytetrahydrobiopterin => Dihydrobiopterin. 4a-Hydroxytetrahydrobiopterin <=> Dihydrobiopterin + H2O (R04734, EC 4.2.1.96). Catalysed by 4a-hydroxytetrahydrobiopterin dehydratase: T7867_05425.
- 7,8-Dihydrobiopterin => Tetrahydrobiopterin. Tetrahydrobiopterin + NADP+ <=> 7,8-Dihydrobiopterin + NADPH + H+ (R11765, EC 1.5.1.3). Catalysed by dihydrofolate reductase: T7867_00790.
- Molybdoenzyme molybdenum cofactor => Guanylyl molybdenum cofactor. Molybdoenzyme molybdenum cofactor + GTP <=> Guanylyl molybdenum cofactor + Diphosphate (R11581, EC 2.7.7.77). Catalysed by molybdenum cofactor guanylyltransferase: T7867_17095.
- Chorismate => 4-Amino-4-deoxychorismate. Chorismate + L-Glutamine <=> 4-Amino-4-deoxychorismate + L-Glutamate (R01716, EC 2.6.1.85). Catalysed by para-aminobenzoate synthetase component I: T7867_14650.
- THF-polyglutamate <=> THF-polyglutamate. ATP + THF-polyglutamate(n) + L-Glutamate <=> ADP + Orthophosphate + THF-polyglutamate(n+1) (R04241, EC 6.3.2.17). Catalysed by dihydrofolate synthase / folylpolyglutamate synthase: T7867_15755.

This pathway is Folate biosynthesis - Roseivirga spongicola.
KEGG pathway rsr00790
Class: Metabolism > Metabolism of cofactors and vitamins

## Modules complete in this genome
- Tetrahydrofolate biosynthesis, GTP => THF (M00126)
- Molybdenum cofactor biosynthesis, GTP => molybdenum cofactor (M00880)
